Organism: Xanthomonas hortorum pv. vitians. Proteins placed by automatic annotation (unreviewed entries).

Member: S-methyl-5'-thioinosine phosphorylase (EC 2.4.2.44). Genes: CFBP498_22700 (A0A6V7DEI3)
  S-methyl-5'-thioinosine + phosphate = 5-(methylsulfanyl)-alpha-D-ribose 1-phosphate + hypoxanthine [RHEA:30643]

Pathway: purine nucleoside salvage (purine metabolism) in Xanthomonas hortorum pv. vitians.
